MapMan bin: Protein homeostasis > ubiquitin-proteasome system > ubiquitin-fold protein deconjugation > ubiquitin deconjugation > UBP deubiquitinase activities > deubiquitinase (UBP5/8-11)
Species: Beta vulgaris
Database: MapMan bin assignment (PLAZA 5.0)
Identifier: 19.2.3.1.1.3
Parent bin: Protein homeostasis > ubiquitin-proteasome system > ubiquitin-fold protein deconjugation > ubiquitin deconjugation > UBP deubiquitinase activities

Genes assigned to this bin (4):
EL10Ac1g01773, EL10Ac5g11835, EL10Ac5g12401, EL10Ac7g16275
